Nicotinate and nicotinamide metabolism - Rhizobium hidalgonense
KEGG pathway rhid00760
Organism: Rhizobium hidalgonense (Prokaryotes > Bacteria > Alphaproteobacteria > Rhizobium)
Derived from the reference map by orthology, which does not show that the pathway is active here.
Class: Metabolism > Metabolism of cofactors and vitamins

## NAD biosynthesis, aspartate => quinolinate => NAD (module M00115, complete in this genome)
1) L-Aspartate => Iminoaspartate. L-Aspartate + Oxygen <=> Iminoaspartate + Hydrogen peroxide (R00481, EC 1.4.3.16). Catalysed by L-aspartate oxidase: FFM81_030370.
2) Iminoaspartate => Quinolinate. Quinolinate + 2 H2O + Orthophosphate <=> Iminoaspartate + Glycerone phosphate (R04292, EC 2.5.1.72). Catalysed by quinolinate synthase: nadA (FFM81_030375).
3) Quinolinate => Nicotinate D-ribonucleotide. Nicotinate D-ribonucleotide + Diphosphate + CO2 <=> Quinolinate + 5-Phospho-alpha-D-ribose 1-diphosphate (R03348, EC 2.4.2.19). Catalysed by nicotinate-nucleotide pyrophosphorylase (carboxylating): FFM81_030365.
4) Nicotinate D-ribonucleotide <=> Deamino-NAD+. ATP + Nicotinate D-ribonucleotide <=> Diphosphate + Deamino-NAD+ (R03005, EC 2.7.7.18). Catalysed by nicotinate-nucleotide adenylyltransferase: FFM81_000225.
5) Deamino-NAD+ => NAD+. ATP + Deamino-NAD+ + Ammonia <=> AMP + Diphosphate + NAD+ (R00189, EC 6.3.1.5). Catalysed by NAD+ synthase: nadE (FFM81_015025), FFM81_009465.

## Further reactions
Maleic acid <=> Fumarate (R01087, EC 5.2.1.1). Catalysed by maleate isomerase: eutA (FFM81_023145).
Succinate semialdehyde => Succinate. Succinate semialdehyde + NAD+ + H2O <=> Succinate + NADH + H+ (R00713, EC 1.2.1.16). Catalysed by succinate-semialdehyde dehydrogenase / glutarate-semialdehyde dehydrogenase: FFM81_022920, FFM81_020640, gabD (FFM81_022530), FFM81_022620, FFM81_024320, FFM81_025690, FFM81_032285.
Succinate semialdehyde => Succinate. Succinate semialdehyde + NADP+ + H2O <=> Succinate + NADPH + H+ (R00714, EC 1.2.1.16, 1.2.1.79). Catalysed by succinate-semialdehyde dehydrogenase / glutarate-semialdehyde dehydrogenase: FFM81_022920, FFM81_020640, gabD, FFM81_022620, FFM81_024320, FFM81_025690, FFM81_032285.
Nicotinate D-ribonucleotide <=> Nicotinate. Nicotinate D-ribonucleotide + Diphosphate + ADP + Orthophosphate <=> Nicotinate + 5-Phospho-alpha-D-ribose 1-diphosphate + ATP + H2O + H+ (R01724, EC 6.3.4.21). Catalysed by nicotinate phosphoribosyltransferase: pncB (FFM81_020180).
Nicotinate D-ribonucleotide => Nicotinate D-ribonucleoside. Nicotinate D-ribonucleotide + H2O <=> Nicotinate D-ribonucleoside + Orthophosphate (R03346, EC 3.1.3.5). Catalysed by 5'/3'-nucleotidase: surE (FFM81_011910); 5'-nucleotidase / UDP-sugar diphosphatase: FFM81_003210.
Nicotinate D-ribonucleoside <=> Nicotinate. Nicotinate D-ribonucleoside + Orthophosphate <=> Nicotinate + alpha-D-Ribose 1-phosphate + H+ (R02295, EC 2.4.2.1). Catalysed by purine-nucleoside phosphorylase: FFM81_020125.
Deamino-NAD+ => Nicotinate D-ribonucleotide. Deamino-NAD+ + H2O <=> AMP + Nicotinate D-ribonucleotide (R03004, EC 3.6.1.22, 3.6.1.9). Catalysed by NAD+ diphosphatase: nudC (FFM81_020450); nucleoside triphosphate diphosphatase: mazG (FFM81_011240).
Nicotinamide => Nicotinate. Nicotinamide + H2O <=> Nicotinate + Ammonia (R01268, EC 3.5.1.19). Catalysed by nicotinamidase/pyrazinamidase: pncA (FFM81_007045).
NAD+ => Nicotinamide D-ribonucleotide. NAD+ + H2O <=> AMP + Nicotinamide D-ribonucleotide (R00103, EC 3.6.1.22, 3.6.1.9). Catalysed by NAD+ diphosphatase: nudC; nucleoside triphosphate diphosphatase: mazG.
Nicotinamide D-ribonucleotide <=> NAD+. ATP + Nicotinamide D-ribonucleotide <=> Diphosphate + NAD+ (R00137, EC 2.7.7.18). Catalysed by nicotinate-nucleotide adenylyltransferase: FFM81_000225.
NAD+ => NADP+. ATP + NAD+ <=> ADP + NADP+ (R00104, EC 2.7.1.23). Catalysed by NAD+ kinase: FFM81_012860.
NAD+ <=> NADP+. NADPH + NAD+ <=> NADP+ + NADH (R00112, EC 1.6.1.1). Catalysed by NAD(P) transhydrogenase: sthA (FFM81_011815).
NAD+ <=> NADP+. NADPH + NAD+ + H+ <=> NADP+ + NADH + H+ (R13176, EC 7.1.1.1). Catalysed by proton-translocating NAD(P)+ transhydrogenase subunit alpha: FFM81_002910, FFM81_002915; proton-translocating NAD(P)+ transhydrogenase subunit beta: FFM81_002920.
Nicotinamide D-ribonucleotide => Nicotinate D-ribonucleotide. Nicotinamide D-ribonucleotide + H2O <=> Nicotinate D-ribonucleotide + Ammonia (R02322, EC 3.5.1.42). Catalysed by nicotinamide-nucleotide amidase: FFM81_011295.
Nicotinamide D-ribonucleotide => Nicotinamide-beta-riboside. Nicotinamide D-ribonucleotide + H2O <=> Nicotinamide-beta-riboside + Orthophosphate (R02323, EC 3.1.3.5). Catalysed by 5'/3'-nucleotidase: surE; 5'-nucleotidase / UDP-sugar diphosphatase: FFM81_003210.
Nicotinamide-beta-riboside <=> Nicotinamide. Nicotinamide-beta-riboside + Orthophosphate <=> Nicotinamide + alpha-D-Ribose 1-phosphate (R02294, EC 2.4.2.1). Catalysed by purine-nucleoside phosphorylase: FFM81_020125.

## Modules complete in this genome
NAD biosynthesis, aspartate => quinolinate => NAD (M00115)
